L-methionine biosynthesis via de novo pathway in Segatella salivae DSM 15606

Class: Amino-acid biosynthesis. Proteins placed by automatic annotation (unreviewed entries).

Sub-pathway: L-homoserine from L-aspartate
Step 1 of 3: aspartate kinase (EC 2.7.2.4). Genes: lysC (HMPREF9420_0508, E6MLZ1)
  L-aspartate + ATP = 4-phospho-L-aspartate + ADP [RHEA:23776]
Step 1 of 3: aspartate kinase (EC 2.7.2.4); homoserine dehydrogenase (EC 1.1.1.3). Genes: thrA (HMPREF9420_0108, E6MKU1)
  L-aspartate + ATP = 4-phospho-L-aspartate + ADP [RHEA:23776]
  L-homoserine + NAD(+) = L-aspartate 4-semialdehyde + NADH + H(+) [RHEA:15757]
  L-homoserine + NADP(+) = L-aspartate 4-semialdehyde + NADPH + H(+) [RHEA:15761]
Step 2 of 3: aspartate-semialdehyde dehydrogenase (EC 1.2.1.11). Genes: asd (HMPREF9420_2106, E6MRK5)
  L-aspartate 4-semialdehyde + phosphate + NADP(+) = 4-phospho-L-aspartate + NADPH + H(+) [RHEA:24284]

Sub-pathway: L-methionine from L-homocysteine (MetH route)
Step 1 of 1: methionine synthase (EC 2.1.1.13). Genes: metH (HMPREF9420_0295, E6MLC8)
  (6S)-5-methyl-5,6,7,8-tetrahydrofolate + L-homocysteine = (6S)-5,6,7,8-tetrahydrofolate + L-methionine [RHEA:11172]

Sub-pathway: O-acetyl-L-homoserine from L-homoserine
Step 1 of 1: homoserine O-acetyltransferase (EC 2.3.1.31). Genes: metA (HMPREF9420_0405, E6MLN8)
  L-homoserine + acetyl-CoA = O-acetyl-L-homoserine + CoA [RHEA:13701]
